L-asparagine biosynthesis in Trichuris trichiura

Class: Amino-acid biosynthesis. Proteins placed by automatic annotation (unreviewed entries).

Sub-pathway: L-asparagine from L-aspartate (L-Gln route)
Step 1 of 1: asparagine synthase (glutamine-hydrolyzing) (EC 6.3.5.4). Genes: TTRE_0000910101 (A0A077ZPP3)
  L-aspartate + L-glutamine + ATP + H2O = L-asparagine + L-glutamate + AMP + diphosphate + H(+) [RHEA:12228]
